# Nutrient uptake > metal homeostasis > iron > chelation-based strategy uptake > iron-mobilizing coumarin biosynthesis > feruloyl-CoA 6-hydroxylase

Organism: Solanum lycopersicum
Source: MapMan bin assignment (PLAZA 5.0)

Genes assigned to this bin (3):
- LOC101266300 (feruloyl CoA ortho-hydroxylase 1)
- Solyc10g032565.1
- Solyc10g044447.1

Identifier: 25.4.2.2.3.1
Parent bin: Nutrient uptake > metal homeostasis > iron > chelation-based strategy uptake > iron-mobilizing coumarin biosynthesis
